Glutathione metabolism - Flavobacterium fluviale
KEGG pathway ffl00480
Organism: Flavobacterium fluviale (Prokaryotes > Bacteria > Bacteroidota > Flavobacterium)
Projected from a reference pathway through KEGG orthologs, so not all of it need apply to this organism.
Class: Metabolism > Metabolism of other amino acids

## Reactions
Glutathione => Glutathione disulfide. Hydrogen peroxide + 2 Glutathione <=> Glutathione disulfide + 2 H2O (R00274, EC 1.11.1.9). Catalysed by glutathione peroxidase: HYN86_15390.
Glutathione => Cys-Gly + L-Glutamate. Glutathione + H2O <=> Cys-Gly + L-Glutamate (R00494, EC 3.4.19.13). Catalysed by gamma-glutamyltranspeptidase / glutathione hydrolase: ggt (HYN86_18140).
Cys-Gly => Glycine + L-Cysteine. Cys-Gly + H2O <=> L-Cysteine + Glycine (R00899, EC 3.4.11.2, 3.4.13.-). Catalysed by aminopeptidase N: HYN86_14720, HYN86_06210; dipeptidase D: HYN86_11215.
Glutathione + L-Amino acid => (5-L-Glutamyl)-L-amino acid + Cys-Gly. Glutathione + L-Amino acid <=> Cys-Gly + (5-L-Glutamyl)-L-amino acid (R01262, EC 2.3.2.2). Catalysed by gamma-glutamyltranspeptidase / glutathione hydrolase: ggt.
R-S-Glutathione => R-S-Cysteinylglycine + L-Glutamate. R-S-Glutathione + H2O <=> R-S-Cysteinylglycine + L-Glutamate (R03916, EC 2.3.2.2). Catalysed by gamma-glutamyltranspeptidase / glutathione hydrolase: ggt.
R-S-Cysteinylglycine => S-Substituted L-cysteine + Glycine. R-S-Cysteinylglycine + H2O <=> S-Substituted L-cysteine + Glycine (R04951, EC 3.4.11.2, 3.4.13.-). Catalysed by aminopeptidase N: HYN86_14720, HYN86_06210; dipeptidase D: HYN86_11215.
NADP+ => NADPH. Isocitrate + NADP+ <=> 2-Oxoglutarate + CO2 + NADPH + H+ (R00267, EC 1.1.1.42). Catalysed by isocitrate dehydrogenase: HYN86_10225.
NADP+ => NADPH. 6-Phospho-D-gluconate + NADP+ <=> D-Ribulose 5-phosphate + CO2 + NADPH + H+ (R01528, EC 1.1.1.44). Catalysed by 6-phosphogluconate dehydrogenase: HYN86_13650.
NADP+ => NADPH. beta-D-Glucose 6-phosphate + NADP+ <=> D-Glucono-1,5-lactone 6-phosphate + NADPH + H+ (R02736, EC 1.1.1.363, 1.1.1.49). Catalysed by glucose-6-phosphate 1-dehydrogenase: HYN86_13645.
Putrescine => Spermidine. S-Adenosylmethioninamine + Putrescine <=> 5'-Methylthioadenosine + Spermidine (R01920, EC 2.5.1.16). Catalysed by spermidine synthase: HYN86_15275.
Cadaverine => Aminopropylcadaverine. S-Adenosylmethioninamine + Cadaverine <=> 5'-Methylthioadenosine + Aminopropylcadaverine (R08359, EC 2.5.1.16). Catalysed by spermidine synthase: HYN86_15275.
